Hydrogen sulfide biosynthesis in Salinicola corii

Class: Sulfur metabolism. Proteins placed by automatic annotation (unreviewed entries).

Sub-pathway: sulfite from sulfate
Step 1 of 3: sulfate adenylyltransferase (EC 2.7.7.4); adenylyl-sulfate kinase (EC 2.7.1.25). Genes: cysN (F0A16_06495, A0A640WFK6)
  sulfate + ATP + H(+) = adenosine 5'-phosphosulfate + diphosphate [RHEA:18133]
  adenosine 5'-phosphosulfate + ATP = 3'-phosphoadenylyl sulfate + ADP + H(+) [RHEA:24152]
Step 2 of 3: adenylyl-sulfate kinase (EC 2.7.1.25). Genes: cysC (F0A16_08435, A0A640WGD9)
  adenosine 5'-phosphosulfate + ATP = 3'-phosphoadenylyl sulfate + ADP + H(+) [RHEA:24152]

Sub-pathway: hydrogen sulfide from sulfite (NADPH route)
Step 1 of 1: assimilatory sulfite reductase (NADPH) (EC 1.8.1.2). Genes: F0A16_05350 (A0A640WH69), cysI (F0A16_05355, A0A640WHD2)
  hydrogen sulfide + 3 NADP(+) + 3 H2O = sulfite + 3 NADPH + 4 H(+) [RHEA:13801]
